Organism: Acidovorax kalamii. Proteins placed by automatic annotation (unreviewed entries).

Sub-pathway: FMN from riboflavin (ATP route)
Step 1 of 1: riboflavin kinase (EC 2.7.1.26); FAD synthase (EC 2.7.7.2). Genes: ribF (CBY09_00165, A0A235ETR6)
  riboflavin + ATP = FMN + ADP + H(+) [RHEA:14357]
  FMN + ATP + H(+) = FAD + diphosphate [RHEA:17237]

Pathway: FMN biosynthesis (cofactor biosynthesis) in Acidovorax kalamii.
